Carbohydrate-active enzymes of one genome, by CAZy family (locus or protein name [GenBank protein]).
Glycoside Hydrolases (GH) in 4 proteins; GlycosylTransferases (GT) in 7 proteins; Carbohydrate Esterases (CE) in 1 proteins; Carbohydrate-Binding Modules (CBM) in 4 proteins

GH77
  HRJ29_00215 [QKP16426.1]
GH171
  HRJ29_03010 [QKP16929.1]
GT5
  HRJ29_04070 (GlgA) [QKP17119.1]
GT19
  HRJ29_01950 (LpxB) [QKP16734.1]
GT28
  HRJ29_03880 (MurG) [QKP17083.1]
GT30
  HRJ29_00850 (WaaA) [QKP16534.1]
GT35
  HRJ29_01065 [QKP16574.1]
GT119
  HRJ29_03875 (FtsW) [QKP17082.1]
  HRJ29_03665 [QKP17048.1]
CE11
  HRJ29_02635 [QKP16861.1]
CBM48+GH13
  HRJ29_04720 [QKP17231.1]
  HRJ29_04450 (GlgB) [QKP17186.1]
CBM50
  HRJ29_02985 [QKP16925.1]
CBM50+CBM50
  HRJ29_03870 [QKP17081.1]

The entry described above is Chlamydia trachomatis CH2_mutant_L2/434/Bu(i).